AGORA2 Hafnia alvei BIDMC 31: Heme synthesis
Organism: Hafnia alvei BIDMC 31
9 reactions and 8 genes.
Reactions are grouped by the subsystem they have in other AGORA2 strains.

1. Ferrochelatase, Cytosol
   Fe2+ + Protoporphyrin => 2 H+ + Protoheme  (cytoplasm)
   Genes: g.209992.CDS.449
   MetaNetX MNXR70157

2. Heme O synthase, EC 2.5.1.-
   Farnesyl diphosphate + H2O + Protoheme => Heme O + Diphosphate  (cytoplasm)
   Genes: g.209992.CDS.222
   MetaNetX MNXR83103

3. glutamate-1-semialdehyde aminotransferase, EC 5.4.3.8
   L-Glutamate 1-semialdehyde <=> 5-Amino-4-oxopentanoate  (cytoplasm)
   Genes: g.209992.CDS.42
   MetaNetX MNXR2422

4. Porphobilinogen Synthase, EC 4.2.1.24
   2 5-Amino-4-oxopentanoate => 2 H2O + H+ + Porphobilinogen  (cytoplasm)
   Genes: g.209992.CDS.834
   Rhea 24067; KEGG R00036; MetaNetX MNXR103095

5. Hydroxymethylbilane Synthase, EC 2.5.1.61, 4.3.1.8
   H2O + 4 Porphobilinogen => Hydroxymethylbilane + 4 Ammonium  (cytoplasm)
   Genes: g.209992.CDS.4683
   Rhea 13188; KEGG R00084; MetaNetX MNXR100658

6. Uroporphyrinogen-Iii Synthase, EC 4.2.1.75
   Hydroxymethylbilane => H2O + Uroporphyrinogen III  (cytoplasm)
   Genes: g.209992.CDS.4139
   KEGG R03165; MetaNetX MNXR105139

7. Uroporphyrinogen Decarboxylase (Uroporphyrinogen Iii), EC 4.1.1.37
   4 H+ + Uroporphyrinogen III => 4 CO2 + Coproporphyrinogen III  (cytoplasm)
   Genes: g.209992.CDS.4264
   KEGG R03197; MetaNetX MNXR105140

8. Coproporphyrinogen Oxidase (O2 Required), EC 1.3.3.3
   Coproporphyrinogen III + 2 H+ + O2 => 2 CO2 + 2 H2O + Protoporphyrinogen IX  (cytoplasm)
   Genes: g.209992.CDS.2475
   Rhea 18260; KEGG R03220; MetaNetX MNXR96880

9. uroporphyrinogen decarboxylase (uroporphyrinogen I), EC 4.1.1.37
   UroporphyrinogenI + 4 H+ => 4 CO2 + Coproporphyrinogen I  (cytoplasm)
   Genes: g.209992.CDS.4264
   MetaNetX MNXR5289

Genes: g.209992.CDS.2475, g.209992.CDS.449, g.209992.CDS.42, g.209992.CDS.222, g.209992.CDS.4683, g.209992.CDS.834, g.209992.CDS.4139, g.209992.CDS.4264